MapMan bin: Lipid metabolism > fatty acid biosynthesis > mitochondrial fatty acid synthase (mtFAS) system
Species: Avicennia marina
Database: MapMan bin assignment (PLAZA 5.0)
Identifier: 5.1.5
Parent bin: Lipid metabolism > fatty acid biosynthesis
Child terms with annotated genes: Lipid metabolism > fatty acid biosynthesis > mitochondrial fatty acid synthase (mtFAS) system > acyl carrier protein (mtACP) (5); Lipid metabolism > fatty acid biosynthesis > mitochondrial fatty acid synthase (mtFAS) system > malonyl-CoA synthetase (mtMCS) (1); Lipid metabolism > fatty acid biosynthesis > mitochondrial fatty acid synthase (mtFAS) system > malonyl-CoA:ACP transacylase (MCAT) (1); Lipid metabolism > fatty acid biosynthesis > mitochondrial fatty acid synthase (mtFAS) system > ketoacyl-ACP synthase (mtKAS) (1); Lipid metabolism > fatty acid biosynthesis > mitochondrial fatty acid synthase (mtFAS) system > hydroxyacyl-ACP dehydratase (mtHD) (1); Lipid metabolism > fatty acid biosynthesis > mitochondrial fatty acid synthase (mtFAS) system > enoyl-ACP reductase (mtER) (1)

Lipid metabolism > fatty acid biosynthesis > mitochondrial fatty acid synthase (mtFAS) system > acyl carrier protein (mtACP) (5):
- MSTRG.14591
- MSTRG.27405
- MSTRG.337
- MSTRG.4962
- MSTRG.8202

Lipid metabolism > fatty acid biosynthesis > mitochondrial fatty acid synthase (mtFAS) system > malonyl-CoA synthetase (mtMCS) (1):
MSTRG.11049

Lipid metabolism > fatty acid biosynthesis > mitochondrial fatty acid synthase (mtFAS) system > malonyl-CoA:ACP transacylase (MCAT) (1):
- MSTRG.17889

Lipid metabolism > fatty acid biosynthesis > mitochondrial fatty acid synthase (mtFAS) system > ketoacyl-ACP synthase (mtKAS) (1):
MSTRG.27459

Lipid metabolism > fatty acid biosynthesis > mitochondrial fatty acid synthase (mtFAS) system > hydroxyacyl-ACP dehydratase (mtHD) (1):
- MSTRG.17782

Lipid metabolism > fatty acid biosynthesis > mitochondrial fatty acid synthase (mtFAS) system > enoyl-ACP reductase (mtER) (1):
MSTRG.18619
